Arthrobacter sp. N1

Carbohydrate-active enzymes of this genome, by CAZy family (locus or protein name [GenBank protein]).
Taxonomy ID: 619291
Lineage: cellular organisms; Bacteria; Bacillati; Actinomycetota; Actinomycetes; Micrococcales; Micrococcaceae; Arthrobacter; unclassified Arthrobacter
Glycoside Hydrolases (GH) in 53 proteins; GlycosylTransferases (GT) in 51 proteins; Polysaccharide Lyases (PL) in 2 proteins; Carbohydrate Esterases (CE) in 4 proteins; Carbohydrate-Binding Modules (CBM) in 12 proteins

GH1 (1): NVV32_14010 [XPE03124.1]
GH2 (2): NVV32_02825 [XPE04155.1]; NVV32_15280 [XPE03361.1]
GH3 (3): NVV32_01170 [XPE03857.1]; NVV32_15745 [XPE05290.1]; NVV32_12600 [XPE02869.1]
GH4 (1): NVV32_12475 [XPE05249.1]
GH10 (2): NVV32_14425 [XPE03201.1]; NVV32_15740 [XPE03445.1]
GH13 (11): NVV32_12230 [XPE02801.1]; NVV32_02180 (TreS) [XPE04043.1]; NVV32_14615 [XPE03239.1]; NVV32_03910 [XPE04363.1]; NVV32_02175 [XPE04042.1]; NVV32_02165 (GlgX) [XPE04040.1]; NVV32_15550 [XPE03411.1]; NVV32_01105 [XPE03844.1]; NVV32_03575 [XPE05136.1]; NVV32_12505 (TreY) [XPE02852.1]; NVV32_14595 [XPE03235.1]
GH15 (2): NVV32_00715 [XPE05311.1]; NVV32_15580 [XPE05288.1]
GH25 (1): NVV32_11285 [XPE02632.1]
GH26 (4): NVV32_15180 [XPE03342.1]; NVV32_03585 (OpgC) [XPE04301.1]; NVV32_15335 [XPE03371.1]; NVV32_07410 [XPE04988.1]
GH30+CBM13 (1): NVV32_00895 [XPE03804.1]
GH31 (1): NVV32_02970 (YicI) [XPE04182.1]
GH36 (1): NVV32_10575 [XPE02512.1]
GH42 (3): NVV32_12275 [XPE02810.1]; NVV32_12210 [XPE02797.1]; NVV32_00900 [XPE03805.1]
GH43 (2): NVV32_00360 [XPE03704.1]; NVV32_02800 [XPE04150.1]
GH51 (2): NVV32_15735 [XPE03444.1]; NVV32_13835 [XPE03093.1]
GH55 (1): NVV32_02915 [XPE04172.1]
GH65 (1): NVV32_15785 [XPE03452.1]
GH76 (1): NVV32_01840 [XPE03982.1]
GH77 (1): NVV32_15365 (MalQ) [XPE03377.1]
GH114 (1): NVV32_13300 [XPE02996.1]
GH127 (1): NVV32_12665 [XPE02882.1]
GH176 (1): NVV32_13790 [XPE03085.1]
GH184 (1): NVV32_11820 [XPE05242.1]
GHnc+CBM50 (1): NVV32_02645 [XPE04123.1]
GT2 (13): NVV32_03590 [XPE04302.1]; NVV32_08725 [XPE02175.1]; NVV32_15480 [XPE03399.1]; NVV32_04635 [XPE04495.1]; NVV32_11310 [XPE02637.1]; NVV32_04755 [XPE04517.1]; NVV32_09560 [XPE02327.1]; NVV32_11300 [XPE02635.1]; NVV32_07920 [XPE05080.1]; NVV32_11340 [XPE02642.1]; NVV32_10310 [XPE02463.1]; NVV32_10295 [XPE02460.1]; NVV32_06560 [XPE04833.1]
GT4 (14): NVV32_09615 [XPE02337.1]; NVV32_08300 [XPE02102.1]; NVV32_09610 [XPE05217.1]; NVV32_04615 [XPE04491.1]; NVV32_04595 (fragment) [XPE04487.1]; NVV32_09565 [XPE02328.1]; NVV32_07275 (GlgA) [XPE04962.1]; NVV32_09585 [XPE02332.1]; NVV32_09935 [XPE02394.1]; NVV32_08730 [XPE02176.1]; NVV32_05150 [XPE04588.1]; NVV32_04355 [XPE04446.1]; NVV32_16720 (MshA) [XPE03631.1]; NVV32_09580 [XPE02331.1]
GT8 (1): NVV32_08745 (fragment) [XPE02179.1]
GT9 (3): NVV32_09960 [XPE02399.1]; NVV32_09915 [XPE02391.1]; NVV32_09945 [XPE02396.1]
GT20 (1): NVV32_02255 [XPE04052.1]
GT26+GT2+GT2 (1): NVV32_04315 [XPE04438.1]
GT28 (1): NVV32_06060 (MurG) [XPE04742.1]
GT35 (1): NVV32_02170 (GlgP) [XPE04041.1]
GT51 (2): NVV32_14345 [XPE03187.1]; NVV32_07470 [XPE04998.1]
GT87 (2): NVV32_14155 [XPE03150.1]; NVV32_13340 [XPE03002.1]
GT94 (1): NVV32_04750 [XPE04516.1]
GT101 (1): NVV32_09570 [XPE02329.1]
GT119 (2): NVV32_00115 [XPE03663.1]; NVV32_06055 (FtsW) [XPE04741.1]
GTnc (7): NVV32_03510 [XPE04288.1]; NVV32_09940 [XPE02395.1]; NVV32_04340 [XPE04443.1]; NVV32_04420 [XPE05146.1]; NVV32_09595 [XPE02334.1]; NVV32_09900 [XPE02388.1]; NVV32_04335 (fragment) [XPE04442.1]
PL11 (2): NVV32_12315 [XPE05247.1]; NVV32_08705 [XPE02171.1]
CE7 (1): NVV32_12300 [XPE02814.1]
CE9 (1): NVV32_10225 [XPE02446.1]
CE14 (1): NVV32_04240 (McA) [XPE04424.1]
CBM22+CEnc+CBM22+GH10 (1): NVV32_14420 [XPE03200.1]
CBM48+GH13 (4): NVV32_12500 (TreZ) [XPE02851.1]; NVV32_02185 (GlgB) [XPE04044.1]; NVV32_12510 (GlgX) [XPE02853.1]; NVV32_14625 (PulA) [XPE03241.1]
CBM50 (3): NVV32_01590 [XPE03935.1]; NVV32_09445 [XPE02306.1]; NVV32_11400 [XPE02653.1]
CBM50+CBM50+CBM50+CBM50+GH23 (1): NVV32_05990 [XPE04730.1]
CBM67+GH78 (1): NVV32_12620 [XPE02873.1]